Carbohydrate-active enzymes of one genome, by CAZy family (locus or protein name [GenBank protein]).
Glycoside Hydrolases (GH) in 38 proteins; GlycosylTransferases (GT) in 64 proteins; Carbohydrate Esterases (CE) in 3 proteins; Auxiliary Activitys (AA) in 2 proteins; Carbohydrate-Binding Modules (CBM) in 13 proteins

GH2 (1): EHF44_21870 [AZG16073.1]
GH3 (2): EHF44_11300 [AZG13982.1]; EHF44_19830 (BglX) [AZG15715.1]
GH8 (1): EHF44_11505 [AZG14016.1]
GH13 (2): EHF44_24285 (TreY) [AZG16500.1]; EHF44_24325 (TreS) [AZG16507.1]
GH15 (1): EHF44_03610 [AZG12594.1]
GH18+CBM5 (1): EHF44_19895 [AZG15727.1]
GH19 (2): EHF44_15695 [AZG14754.1]; EHF44_10625 [AZG13864.1]
GH23 (5): EHF44_04530 [AZG12757.1]; EHF44_27355 [AZG17185.1]; EHF44_09430 [AZG13652.1]; EHF44_07885 [AZG13369.1]; EHF44_10810 [AZG13892.1]
GH23+CBM50+CBM50 (1): EHF44_11740 [AZG14052.1]
GH24 (1): EHF44_16670 [AZG14921.1]
GH37 (1): EHF44_19600 (TreF) [AZG15677.1]
GH39 (1): EHF44_26165 [AZG16847.1]
GH73 (1): EHF44_22985 (FlgJ) [AZG16263.1]
GH77 (1): EHF44_24310 (MalQ) [AZG16504.1]
GH102 (1): EHF44_07480 [AZG13298.1]
GH103 (1): EHF44_01965 (MltB) [AZG12283.1]
GH114 (1): EHF44_07230 [AZG13251.1]
GH128 (1): EHF44_24620 [AZG16563.1]
GH166+CE21 (1): EHF44_19235 [AZG15608.1]
GH186 (2): EHF44_25500 [AZG16729.1]; EHF44_19825 [AZG16952.1]
GHnc (4): EHF44_01545 [AZG12177.1]; EHF44_28145 [AZG17314.1]; EHF44_28135 [AZG17312.1]; EHF44_14640 (MltG) [AZG14572.1]
GHnc+GH13 (1): EHF44_24330 [AZG16508.1]
GT2 (15): EHF44_00070 [AZG11926.1]; EHF44_25505 (MdoH) [AZG16730.1]; EHF44_27825 [AZG17261.1]; EHF44_19160 [AZG16943.1]; EHF44_23195 [AZG16303.1]; EHF44_13630 [AZG14403.1]; EHF44_11480 [AZG14011.1]; EHF44_21520 [AZG16009.1]; EHF44_09180 [AZG13609.1]; EHF44_18395 [AZG15453.1]; EHF44_15000 [AZG14636.1]; EHF44_01860 [AZG15224.1]; EHF44_23175 [AZG16300.1]; EHF44_23130 [AZG16291.1]; EHF44_18675 [AZG15505.1]
GT4 (18): EHF44_01865 [AZG12263.1]; EHF44_21965 (WcaI) [AZG16086.1]; EHF44_09330 [AZG13635.1]; EHF44_23185 [AZG16301.1]; EHF44_23145 [AZG16294.1]; EHF44_17860 [AZG15146.1]; EHF44_09250 [AZG13621.1]; EHF44_15310 [AZG14690.1]; EHF44_21950 [AZG16083.1]; EHF44_16185 [AZG14836.1]; EHF44_16230 [AZG14845.1]; EHF44_09275 [AZG13626.1]; EHF44_16200 [AZG14839.1]; EHF44_09320 [AZG15311.1]; EHF44_09310 [AZG13632.1]; EHF44_21955 [AZG16084.1]; EHF44_16225 [AZG14844.1]; EHF44_19210 [AZG15604.1]
GT5 (1): EHF44_24295 (GlgA) [AZG16501.1]
GT9 (6): EHF44_00210 (WaaC) [AZG11950.1]; EHF44_02970 (WaaF) [AZG12473.1]; EHF44_23180 [AZG17014.1]; EHF44_23165 [AZG16298.1]; EHF44_11625 (WaaC) [AZG14036.1]; EHF44_09340 (WaaC) [AZG15312.1]
GT19 (1): EHF44_13215 [AZG14324.1]
GT20 (1): EHF44_03605 [AZG12593.1]
GT28 (1): EHF44_07725 (MurG) [AZG13340.1]
GT30 (1): EHF44_09345 [AZG13637.1]
GT32 (1): EHF44_16210 [AZG14841.1]
GT35 (1): EHF44_24300 [AZG16502.1]
GT41 (3): EHF44_21600 [AZG16025.1]; EHF44_23690 [AZG16394.1]; EHF44_21615 [AZG16027.1]
GT51 (6): EHF44_05815 (PbpC) [AZG12998.1]; EHF44_02605 [AZG12401.1]; EHF44_25075 [AZG17037.1]; EHF44_06915 [AZG13193.1]; EHF44_19845 [AZG15718.1]; EHF44_08095 (MtgA) [AZG15295.1]
GT83 (3): EHF44_00080 [AZG12205.1]; EHF44_26375 [AZG16883.1]; EHF44_18380 [AZG15450.1]
GT104 (1): EHF44_11310 (EarP) [AZG13984.1]
GT107 (1): EHF44_16175 [AZG15414.1]
GT119 (2): EHF44_07720 (FtsW) [AZG13339.1]; EHF44_05140 (RodA) [AZG12871.1]
GT121 (1): EHF44_09355 [AZG15313.1]
GTnc (1): EHF44_21905 [AZG16078.1]
CE4 (1): EHF44_17960 (PuuE) [AZG15166.1]
CE11 (1): EHF44_07760 [AZG13347.1]
AA10+CBM12 (1): EHF44_02090 [AZG12304.1]
CBM13+AA5 (1): EHF44_21915 [AZG16079.1]
CBM48+GH13 (4): EHF44_24290 (TreZ) [AZG17031.1]; EHF44_24320 (GlgB) [AZG16506.1]; EHF44_24315 (GlgX) [AZG16505.1]; EHF44_19410 (GlgX) [AZG15642.1]
CBM50 (4): EHF44_05635 [AZG12963.1]; EHF44_17800 (LysM) [AZG15134.1]; EHF44_12145 [AZG14123.1]; EHF44_17200 [AZG15021.1]
CBMnc (1): EHF44_20350 [AZG15802.1]

The entry described above is Cupriavidus pauculus FDAARGOS_614.